Glycerolipid metabolism in Bradyrhizobium erythrophlei GAS478
Subsystem of EMBL GEMs Bradyrhizobium erythrophlei GAS478, a genome-scale metabolic model of Bradyrhizobium erythrophlei GAS478. It holds 3 reactions and 5 genes.
The model file names no subsystems; reactions are grouped by the subsystem or pathway that their identifiers have in BiGG, VMH, KEGG or MetaCyc, so a group may be only a fragment of its pathway.

- D-Glyceraldehyde + H+ + NADPH => Glycerol + NADP+ in the cytosol. Alcohol dehydrogenase  glycerol  NADP (EC 1.1.1.72), encoded by WP_074278040.1 or WP_074279065.1.
- ATP + Dihydroxyacetone => ADP + Dihydroxyacetone phosphate + H+ in the cytosol. Dihydroxyacetone kinase (EC 2.7.1.29), encoded by WP_074281065.1.
- D-Glyceraldehyde + H2O + NAD+ => (R)-Glycerate + 2 H+ + NADH in the cytosol. D-Glyceraldehyde dehydrogenase (EC 1.2.1.3), encoded by WP_074270778.1 or WP_074278114.1.

Genes: WP_074278040.1, WP_074279065.1, WP_074281065.1, WP_074270778.1, WP_074278114.1